Organism: Halomonas campaniensis. Proteins placed by automatic annotation (unreviewed entries).

Member: D-glycero-beta-D-manno-heptose 1-phosphate adenylyltransferase (EC 2.7.7.70); D-glycero-beta-D-manno-heptose-7-phosphate kinase (EC 2.7.1.167). Genes: hldE (BDK63_000628, A0A7W5K0N6)
  D-glycero-beta-D-manno-heptose 1-phosphate + ATP + H(+) = ADP-D-glycero-beta-D-manno-heptose + diphosphate [RHEA:27465]
  D-glycero-beta-D-manno-heptose 7-phosphate + ATP = D-glycero-beta-D-manno-heptose 1,7-bisphosphate + ADP + H(+) [RHEA:27473]
Member: D-glycero-beta-D-manno-heptose-7-phosphate kinase (EC 2.7.1.167); D-glycero-beta-D-manno-heptose 1-phosphate adenylyltransferase (EC 2.7.7.70). Genes: hldE (JI62_00115, A0A246S559)
  D-glycero-beta-D-manno-heptose 7-phosphate + ATP = D-glycero-beta-D-manno-heptose 1,7-bisphosphate + ADP + H(+) [RHEA:27473]
  D-glycero-beta-D-manno-heptose 1-phosphate + ATP + H(+) = ADP-D-glycero-beta-D-manno-heptose + diphosphate [RHEA:27465]
Member: lipid IVA 3-deoxy-D-manno-octulosonic acid transferase (EC 2.4.99.12). Genes: JI62_00110 (A0A246S574), BDK63_000627 (A0A7W5K0P3)
  lipid IVA (E. coli) + CMP-3-deoxy-beta-D-manno-octulosonate = alpha-Kdo-(2->6)-lipid IVA (E. coli) + CMP + H(+) [RHEA:28066]
Member: 3-deoxy-D-manno-octulosonic acid kinase (EC 2.7.1.166). Genes: kdkA (JI62_00125, A0A246S555), kdkA (BDK63_000630, A0A7W5K0Q3)
  an alpha-Kdo-(2->6)-lipid IVA + ATP = a 4-O-phospho-alpha-Kdo-(2->6)-lipid IVA + ADP + H(+) [RHEA:74271]

Pathway: LPS core biosynthesis (bacterial outer membrane biogenesis) in Halomonas campaniensis.
